Pathway: Pyruvate metabolism - Tigriopus californicus (tidepool copepod)
KEGG pathway tcf00620
Organism: Tigriopus californicus (tidepool copepod) (Eukaryotes > Animals > other Arthropods > Crustaceans)
The steps and any description are KEGG's general ones. This genome's genes are matched to them by orthology.
Only part of this genome's gene assignments is listed here.
Class: Metabolism > Carbohydrate metabolism

Pyruvate oxidation, pyruvate => acetyl-CoA (module M00307, complete in this genome)
(1) Pyruvate + Thiamin diphosphate => 2-(alpha-Hydroxyethyl)thiamine diphosphate. Pyruvate + Thiamin diphosphate <=> 2-(alpha-Hydroxyethyl)thiamine diphosphate + CO2 (R00014, EC 1.2.4.1). Catalysed by pyruvate dehydrogenase E1 component subunit alpha: 131881335; pyruvate dehydrogenase E1 component subunit beta: Pdhb (131885639).
(2) 2-(alpha-Hydroxyethyl)thiamine diphosphate + Enzyme N6-(lipoyl)lysine <=> [Dihydrolipoyllysine-residue acetyltransferase] S-acetyldihydrolipoyllysine + Thiamin diphosphate (R03270, EC 1.2.4.1). Catalysed by pyruvate dehydrogenase E1 component subunit alpha: 131881335; pyruvate dehydrogenase E1 component subunit beta: Pdhb.
(3) [Dihydrolipoyllysine-residue acetyltransferase] S-acetyldihydrolipoyllysine <=> Acetyl-CoA + Enzyme N6-(dihydrolipoyl)lysine. Acetyl-CoA + Enzyme N6-(dihydrolipoyl)lysine <=> CoA + [Dihydrolipoyllysine-residue acetyltransferase] S-acetyldihydrolipoyllysine (R02569, EC 2.3.1.12). Catalysed by pyruvate dehydrogenase E2 component (dihydrolipoyllysine-residue acetyltransferase): 131881795, muc (131889720).
Alternative to steps 1-3: Pyruvate => Acetyl-CoA. Pyruvate + CoA + NAD+ <=> Acetyl-CoA + CO2 + NADH + H+ (R00209, EC 1.2.1.104). Catalysed by pyruvate dehydrogenase E1 component subunit alpha: 131881335; pyruvate dehydrogenase E1 component subunit beta: Pdhb; dihydrolipoyl dehydrogenase: 131893311; pyruvate dehydrogenase E2 component (dihydrolipoyllysine-residue acetyltransferase): 131881795, muc.
(4) Enzyme N6-(dihydrolipoyl)lysine <=> Enzyme N6-(lipoyl)lysine. Enzyme N6-(dihydrolipoyl)lysine + NAD+ <=> Enzyme N6-(lipoyl)lysine + NADH + H+ (R07618, EC 1.8.1.4). Catalysed by dihydrolipoyl dehydrogenase: 131893311.

Further reactions
(S)-Malate <=> Pyruvate + CO2. (S)-Malate + NADP+ <=> Pyruvate + CO2 + NADPH + H+ (R00216, EC 1.1.1.40). Catalysed by malate dehydrogenase (oxaloacetate-decarboxylating)(NADP+): 131878556.
Oxaloacetate <=> (S)-Malate. (S)-Malate + NAD+ <=> Oxaloacetate + NADH + H+ (R00342, EC 1.1.1.37). Catalysed by malate dehydrogenase: Mdh2 (131876810).
Phosphoenolpyruvate => Pyruvate. ATP + Pyruvate <=> ADP + Phosphoenolpyruvate (R00200, EC 2.7.1.40). Catalysed by pyruvate kinase: 131884415.
Acetate <=> Acetyl adenylate. ATP + Acetate <=> Diphosphate + Acetyl adenylate (R00316, EC 6.2.1.1). Catalysed by acetyl-CoA synthetase: AcCoAS (131878644), 131891000.
Acetyl adenylate <=> Acetyl-CoA. Acetyl adenylate + CoA <=> AMP + Acetyl-CoA (R00236, EC 6.2.1.1). Catalysed by acetyl-CoA synthetase: AcCoAS, 131891000.
(S)-Malate <=> Pyruvate. (S)-Malate + NAD+ <=> Pyruvate + CO2 + NADH + H+ (R00214, EC 1.1.1.39). Catalysed by malate dehydrogenase (decarboxylating): 131891736.
Pyruvate => Oxaloacetate. ATP + Pyruvate + HCO3- <=> ADP + Orthophosphate + Oxaloacetate (R00344, EC 6.4.1.1). Catalysed by pyruvate carboxylase: PCB (131884131).
Acetyl-CoA => Malonyl-CoA. ATP + Acetyl-CoA + HCO3- <=> ADP + Orthophosphate + Malonyl-CoA (R00742, EC 6.4.1.2). Catalysed by acetyl-CoA carboxylase / biotin carboxylase 1: ACC (131889781).
(R)-Lactate <=> Pyruvate. (R)-Lactate + NAD+ <=> Pyruvate + NADH + H+ (R00704, EC 1.1.1.28). Catalysed by D-lactate dehydrogenase: 131881313.
Phosphoenolpyruvate => Pyruvate. Nucleoside triphosphate + Pyruvate <=> NDP + Phosphoenolpyruvate (R02320, EC 2.7.1.40). Catalysed by pyruvate kinase: 131884415.
Oxaloacetate <=> Phosphoenolpyruvate. GTP + Oxaloacetate <=> GDP + Phosphoenolpyruvate + CO2 (R00431, EC 4.1.1.32). Catalysed by phosphoenolpyruvate carboxykinase (GTP): 131888003.
Oxaloacetate <=> Phosphoenolpyruvate. ITP + Oxaloacetate <=> IDP + Phosphoenolpyruvate + CO2 (R00726, EC 4.1.1.32). Catalysed by phosphoenolpyruvate carboxykinase (GTP): 131888003.
(S)-Malate <=> Fumarate. (S)-Malate <=> Fumarate + H2O (R01082, EC 4.2.1.2). Catalysed by fumarate hydratase, class II: 131887480.
Ethanol <=> Acetaldehyde. Ethanol + NADP+ <=> Acetaldehyde + NADPH + H+ (R00746, EC 1.1.1.2). Catalysed by alcohol dehydrogenase (NADP+): 131880287, 131880716, 131883416, 131890531, 131891602.
Acetaldehyde <=> Acetate. Acetaldehyde + NAD+ + H2O <=> Acetate + NADH + H+ (R00710, EC 1.2.1.3). Catalysed by aldehyde dehydrogenase (NAD+): Aldh (131879670), 131881446, 131882968; aldehyde dehydrogenase family 9 member A1: 131890186; aldehyde dehydrogenase family 7 member A1: Aldh7A1 (131886131).
Ethanol <=> Acetaldehyde. Ethanol + NAD+ <=> Acetaldehyde + NADH + H+ (R00754, EC 1.1.1.1). Catalysed by S-(hydroxymethyl)glutathione dehydrogenase / alcohol dehydrogenase: 131880071; alcohol dehydrogenase, propanol-preferring: 131886828.
(R)-S-Lactoylglutathione => (R)-Lactate. (R)-S-Lactoylglutathione + H2O <=> Glutathione + (R)-Lactate (R01736, EC 3.1.2.6). Catalysed by hydroxyacylglutathione hydrolase: tzn (131891357).
(R)-Lactaldehyde <=> Methylglyoxal. (R)-Lactaldehyde + NAD+ <=> Methylglyoxal + NADH + H+ (R02527, EC 1.1.1.79). Catalysed by glyoxylate/hydroxypyruvate reductase: 131877491.

Modules complete in this genome
Pyruvate oxidation, pyruvate => acetyl-CoA (M00307)
